EMBL GEMs Massilia namucuonensis CGMCC 1 11014: Glucan Metabolism
Organism: Massilia namucuonensis CGMCC 1 11014
5 reactions and 3 genes.
The model file names no subsystems; reactions are grouped by the subsystem or pathway that their identifiers have in BiGG, VMH, KEGG or MetaCyc, so a group may be only a fragment of its pathway.

- 3 H2O + Beta-1,3/1,4-glucan (Barley, n=4, Glc beta1->3,4 Glc) => 4 D-Glucose in the cytosol. Glucan hydrolysis by beta-1,4- and beta-1,3 glucosidase, encoded by WP_093553346.1 or WP_093554678.1.
- 5 H2O + Beta-1,3/1,4-glucan (Barley, n=6, Glc beta1->3,4 Glc) => 6 D-Glucose in the cytosol. Glucan hydrolysis by beta-1,4- and beta-1,3 glucosidase, encoded by WP_093553346.1 or WP_093554678.1.
- 249 H2O + Beta-1,3/1,4-glucan (Barley, n=1500, Glc beta1->3,4 Glc) => 250 Beta-1,3/1,4-glucan (Barley, n=6, Glc beta1->3,4 Glc) in the extracellular space. Glucan hydrolysis by beta-1,4- and beta-1,3 glucosidase, encoded by WP_093556713.1.
- 309 H2O + Beta-1,3/1,4-glucan (Barley, n=1500, Glc beta1->3,4 Glc) => 180 Beta-1,3/1,4-glucan (Barley, n=4, Glc beta1->3,4 Glc) + 130 Beta-1,3/1,4-glucan (Barley, n=6, Glc beta1->3,4 Glc) in the extracellular space. Glucan hydrolysis by beta-1,4- and beta-1,3 glucosidase, encoded by WP_093556713.1.
- 374 H2O + Beta-1,3/1,4-glucan (Barley, n=1500, Glc beta1->3,4 Glc) => 375 Beta-1,3/1,4-glucan (Barley, n=4, Glc beta1->3,4 Glc) in the extracellular space. Glucan hydrolysis by beta-1,4- and beta-1,3 glucosidase, encoded by WP_093556713.1.

Genes: WP_093553346.1, WP_093554678.1, WP_093556713.1